EMBL GEMs Streptococcus phocae subsp salmonis C 4: Alanine and Aspartate Metabolism
Organism: Streptococcus phocae subsp salmonis C 4
6 reactions and 7 genes.
The model file names no subsystems; reactions are grouped by the subsystem or pathway that their identifiers have in BiGG, VMH, KEGG or MetaCyc, so a group may be only a fragment of its pathway.

1. Alanine racemase (ALAR), EC 5.1.1.1
   L-Alanine <=> D-Alanine  (cytosol)
   Genes: WP_037594903.1

2. L-alanine transaminase (ALATA_L), EC 2.6.1.2
   2-Oxoglutarate + L-Alanine <=> L-Glutamate + Pyruvate  (cytosol)
   Genes: WP_037595185.1

3. Aspartate transaminase (ASPTA), EC 2.6.1.1
   2-Oxoglutarate + L-Aspartate <=> L-Glutamate + Oxaloacetate  (cytosol)
   Genes: WP_037595119.1 or WP_037595185.1 or WP_037595894.1

4. L-asparaginase (ASNN), EC 3.5.1.38
   L-Asparagine + H2O => L-Aspartate + Ammonium  (cytosol)
   Genes: WP_037595176.1

5. Asparagine synthase (glutamine-hydrolysing) (ASNS1), EC 6.3.5.4
   L-Aspartate + ATP + L-Glutamine + H2O => AMP + L-Asparagine + L-Glutamate + H+ + Diphosphate  (cytosol)
   Genes: WP_037595631.1

6. Asparagine synthetase (ASNS2), EC 6.3.1.1
   L-Aspartate + ATP + Ammonium => AMP + L-Asparagine + H+ + Diphosphate  (cytosol)
   Genes: WP_037596243.1

Genes: WP_037594903.1, WP_037595185.1, WP_037595176.1, WP_037595631.1, WP_037596243.1, WP_037595119.1, WP_037595894.1